Organism: Leptothrix cholodnii SP-6. Proteins placed by automatic annotation (unreviewed entries).

Sub-pathway: dimethylallyl diphosphate from (2E)-4-hydroxy-3-methylbutenyl diphosphate
Step 1 of 1: 4-hydroxy-3-methylbut-2-enyl diphosphate reductase (EC 1.17.7.4). Genes: ispH (Lcho_0693, B1Y0I7)
  dimethylallyl diphosphate + 2 oxidized [2Fe-2S]-[ferredoxin] + H2O = (2E)-4-hydroxy-3-methylbut-2-enyl diphosphate + 2 reduced [2Fe-2S]-[ferredoxin] + 2 H(+) [RHEA:24825]
  isopentenyl diphosphate + 2 oxidized [2Fe-2S]-[ferredoxin] + H2O = (2E)-4-hydroxy-3-methylbut-2-enyl diphosphate + 2 reduced [2Fe-2S]-[ferredoxin] + 2 H(+) [RHEA:24488]

Pathway: dimethylallyl diphosphate biosynthesis (isoprenoid biosynthesis) in Leptothrix cholodnii SP-6.
